Organism: Chlamydomonas reinhardtii
Source: MapMan bin assignment (PLAZA 5.0)

Genes assigned to this bin (1):
- CHLRE_12g515150v5 (uncharacterized protein)

MapMan bin: Lipid metabolism > glycerolipid biosynthesis > phosphatidylethanolamine > mitochondrial phosphatidylserine decarboxylation pathway > membrane juxtaposition-dependent route > MICOS complex > component Mic10
Identifier: 5.2.4.3.2.1.2
Parent bin: Lipid metabolism > glycerolipid biosynthesis > phosphatidylethanolamine > mitochondrial phosphatidylserine decarboxylation pathway > membrane juxtaposition-dependent route > MICOS complex
